Vancomycin resistance - Caldisphaera lagunensis
KEGG pathway clg01502
Organism: Caldisphaera lagunensis (Prokaryotes > Archaea > Thermoproteota > Caldisphaera)
The steps and any description are KEGG's general ones. This genome's genes are matched to them by orthology.
Class: Human Diseases > Drug resistance: antimicrobial

## Genes
- Calag_0581: UDP-N-acetylglucosamine:LPS N-acetylglucosamine transferase [K02563; EC 2.4.1.227]
